Organism: Chara braunii
Source: MapMan bin assignment (PLAZA 5.0)

Genes assigned to this bin (1):
- CBR_g23345

MapMan bin: Amino acid metabolism > biosynthesis > pyruvate family > pyruvate-derived amino acids > leucine > 2-isopropylmalate synthase
Identifier: 4.1.3.2.5.1
Parent bin: Amino acid metabolism > biosynthesis > pyruvate family > pyruvate-derived amino acids > leucine
